Pathway: Cationic antimicrobial peptide (CAMP) resistance - Peredibacter starrii
KEGG pathway psti01503
Organism: Peredibacter starrii (Prokaryotes > Bacteria > Bdellovibrionota > Peredibacter)
Derived from the reference map by orthology, which does not show that the pathway is active here.
Class: Human Diseases > Drug resistance: antimicrobial

Interactions and regulation (reference wiring, genes placed by orthology):
* SOO65_12795 [acrA] binds SOO65_11170 [acrB]/SOO65_12800 [acrB]/SOO65_15820 [acrB].
* The complex of SOO65_12795 [acrA] + SOO65_11170 [acrB]/SOO65_12800 [acrB]/SOO65_15820 [acrB] binds SOO65_11165 [tolC] group (SOO65_11165 [tolC], SOO65_12600 [tolC], SOO65_12975 [tolC], SOO65_15825 [tolC]).
* lpxA activates KDO2-lipid A.

Genes:
* SOO65_18605: N-acetylmuramoyl-L-alanine amidase [K01448; EC 3.5.1.28]
* SOO65_15960: peptidylprolyl isomerase [K03767; EC 5.2.1.8]
* SOO65_12795: efflux RND transporter periplasmic adaptor subunit [K03585]
* SOO65_11170: efflux RND transporter permease subunit [K18138]
* SOO65_12800: efflux RND transporter permease subunit [K18138]
* SOO65_15820: efflux RND transporter permease subunit [K18138]
* SOO65_11165: TolC family protein [K12340]
* SOO65_12600: TolC family protein [K12340]
* SOO65_12975: TolC family protein [K12340]
* SOO65_15825: TolC family protein [K12340]
* lpxA (SOO65_18440): acyl-ACP--UDP-N-acetylglucosamine O-acyltransferase [K00677; EC 2.3.1.129]
